Organism: Allium sativum
Source: MapMan bin assignment (PLAZA 5.0)

Subgroup 1 (2):
Asa7G01952, Asa7G01951

MapMan bin: Protein homeostasis > ubiquitin-proteasome system > ubiquitin-fold protein conjugation > URM conjugation
Identifier: 19.2.2.7
Parent bin: Protein homeostasis > ubiquitin-proteasome system > ubiquitin-fold protein conjugation
Child terms with annotated genes: Protein homeostasis > ubiquitin-proteasome system > ubiquitin-fold protein conjugation > URM conjugation > ubiquitin-fold protein (URM1) (2)
